DUMP biosynthesis in Bdellovibrio bacteriovorus

Class: Pyrimidine metabolism. Proteins placed by automatic annotation (unreviewed entries).

Sub-pathway: dUMP from dCTP (dUTP route)
Step 2 of 2: dUTP diphosphatase (EC 3.6.1.23). Genes: dut (AZI86_11975, A0A150WLQ5)
  dUTP + H2O = dUMP + diphosphate + H(+) [RHEA:10248]
